Oxidative Phosphorylation in Colwellia sp. MT41
Subsystem of KBase model GCF_001444365.1, a genome-scale metabolic model of Colwellia sp. MT41. It holds 6 reactions and 15 genes.
The model file names no subsystems; reactions are grouped by the subsystem or pathway that their identifiers have in BiGG, VMH, KEGG or MetaCyc, so a group may be only a fragment of its pathway.

1. hydrogenase (ubiquinone-8: 2 protons) (rxn10118_c0), EC 1.18.99.1
   2 H+ [cytosol] + H2 [cytosol] + Ubiquinone-8 [cytosol] -> 2 H+ [extracellular space] + Ubiquinol-8 [cytosol]
   Genes: CMT41_RS13395 and CMT41_RS08320

2. succinate dehyrdogenase (rxn10126_c0)
   FADH2 + Ubiquinone-8 -> FAD + H+ + Ubiquinol-8  (cytosol)
   Genes: (CMT41_RS10090 and CMT41_RS10095) or CMT41_RS10105 or CMT41_RS10100

3. NAD(P) transhydrogenase (rxn10125_c0), EC 1.6.1.1
   NADH [cytosol] + NADP [cytosol] + 2 H+ [extracellular space] <-> NAD [cytosol] + NADPH [cytosol] + 2 H+ [cytosol]
   Genes: CMT41_RS01540

4. Nitrate reductase (Menaquinol-8) (rxn10121_c0)
   2 H+ [cytosol] + Nitrate [cytosol] + Menaquinol 8 [cytosol] <-> H2O [cytosol] + 2 H+ [extracellular space] + Nitrite [cytosol] + Menaquinone 8 [cytosol]
   Genes: CMT41_RS17845 or CMT41_RS17835 or CMT41_RS04075

5. Nitrate reductase (Ubiquinol-8) (rxn10120_c0), EC 1.7.99.4
   2 H+ [cytosol] + Nitrate [cytosol] + Ubiquinol-8 [cytosol] -> H2O [cytosol] + 2 H+ [extracellular space] + Nitrite [cytosol] + Ubiquinone-8 [cytosol]
   Genes: CMT41_RS17835 or CMT41_RS04075 or (CMT41_RS04065 and CMT41_RS04070)

6. cytochrome oxidase bd (menaquinol-8: 2 protons) (rxn10806_c0)
   0.5 O2 [cytosol] + 2 H+ [cytosol] + Menaquinol 8 [cytosol] -> H2O [cytosol] + 2 H+ [extracellular space] + Menaquinone 8 [cytosol]
   Genes: CMT41_RS15425 or CMT41_RS13395 or CMT41_RS15430 or CMT41_RS13400 or CMT41_RS10105